Organism: Tropicimonas isoalkanivorans. Proteins placed by automatic annotation (unreviewed entries).

Sub-pathway: L-glutamate from L-proline
Step 2 of 2: L-glutamate gamma-semialdehyde dehydrogenase (EC 1.2.1.88); proline dehydrogenase (EC 1.5.5.2). Genes: SAMN04488094_101482 (A0A1I1DU55)
  L-glutamate 5-semialdehyde + NAD(+) + H2O = L-glutamate + NADH + 2 H(+) [RHEA:30235]
  L-proline + a quinone = (S)-1-pyrroline-5-carboxylate + a quinol + H(+) [RHEA:23784]

Pathway: L-proline degradation into L-glutamate (amino-acid degradation) in Tropicimonas isoalkanivorans.
